Propanoate degradation in Affinibrenneria salicis

Class: Organic acid metabolism. Proteins placed by automatic annotation (unreviewed entries).

Member: aconitate hydratase (EC 4.2.1.3); 2-methylisocitrate dehydratase (EC 4.2.1.99). Genes: acnB (FJU30_00780, A0A5J5G618)
  citrate = D-threo-isocitrate [RHEA:10336]
  (2S,3R)-3-hydroxybutane-1,2,3-tricarboxylate = 2-methyl-cis-aconitate + H2O [RHEA:17941]
